Degradation of flavonoids - Pseudomonas siliginis
KEGG pathway psii00946
Organism: Pseudomonas siliginis (Prokaryotes > Bacteria > other Gammaproteobacteria > Pseudomonas)
Derived from the reference map by orthology, which does not show that the pathway is active here.
Only part of this genome's gene assignments is listed here.
Class: Metabolism > Biosynthesis of other secondary metabolites

Reactions
- Daidzin => Daidzein. Daidzin + H2O <=> Daidzein + beta-D-Glucose (R13051, EC 3.2.1.21). Catalysed by beta-glucosidase: bglX (NF676_06945).
- Genistin => Genistein. Genistin + H2O <=> Genistein + beta-D-Glucose (R13052, EC 3.2.1.21). Catalysed by beta-glucosidase: bglX.
- Isoquercitrin => Quercetin. Isoquercitrin + H2O <=> Quercetin + beta-D-Glucose (R13065, EC 3.2.1.21). Catalysed by beta-glucosidase: bglX.
- Naringenin 7-O-beta-D-glucoside => Naringenin. Naringenin 7-O-beta-D-glucoside + H2O <=> Naringenin + beta-D-Glucose (R13081, EC 3.2.1.21). Catalysed by beta-glucosidase: bglX.
